EMBL GEMs Paracoccus denitrificans PD1222: Sulfur metabolism
Organism: Paracoccus denitrificans PD1222
4 reactions and 3 genes.
The model file names no subsystems; reactions are grouped by the subsystem or pathway that their identifiers have in BiGG, VMH, KEGG or MetaCyc, so a group may be only a fragment of its pathway.

- Adenosine 5'-phosphosulfate + Reduced thioredoxin → AMP + 2 H+ + Sulfite + Oxidized thioredoxin in the cytosol. Adenosine 5'-phosphosulfate reductase; (EC 1.8.4.10), encoded by EO213_RS11225.
- 2 Reduced glutathione + Thiosulfate ⇌ Oxidized glutathione + Hydrogen sulfide + Sulfite in the cytosol. Thiosulfate Reductase (EC 2.8.1.3), no gene assigned.
- Reduced FMN + O2 + Taurine → Aminoacetaldehyde + FMN + H+ + H2O + Sulfite in the cytosol. FMNH2 dependent monooxygenase, encoded by EO213_RS24245.
- Aminoacetaldehyde + H2O + NAD+ → Glycine + 2 H+ + NADH in the cytosol. Aminoacetaldehyde oxidation, encoded by adh.